Glycolysis/gluconeogenesis in Brachyspira aalborgi PC4580III
Subsystem of AGORA2 Brachyspira aalborgi PC4580III, a genome-scale metabolic model of Brachyspira aalborgi PC4580III, version 2.01. It holds 29 reactions and 28 genes.

reaction | equation | compartment | EC | gene rule | PMID
6PHBG: 6-phospho-beta-glucosidase | H2O + Salicin 6-phosphate => 2-(Hydroxymethyl)phenol + D-Glucose 6-phosphate | cytosol | 3.2.1.86 | Brachyspira_aalborgi_PC4580III__.RAST.CDS.1877 | -
G6PI: alpha-D-Glucose 6-phosphate ketol-isomerase | D-Glucose 6-phosphate <=> beta-D-glucose 6-phosphate | cytosol | 5.3.1.9 | Brachyspira_aalborgi_PC4580III__.RAST.CDS.726 | -
G6PI3: beta-D-Glucose 6-phosphate ketol-isomerase | beta-D-glucose 6-phosphate <=> D-Fructose 6-phosphate | cytosol | 5.3.1.9 | Brachyspira_aalborgi_PC4580III__.RAST.CDS.726 | -
PFK: Phosphofructokinase | ATP + D-Fructose 6-phosphate => ADP + D-Fructose 1,6-bisphosphate + H+ | cytosol | 2.7.1.11 | Brachyspira_aalborgi_PC4580III__.RAST.CDS.1399 | -
FBA: Fructose-Bisphosphate Aldolase | D-Fructose 1,6-bisphosphate <=> Dihydroxyacetone phosphate + Glyceraldehyde 3-phosphate | cytosol | 4.1.2.13 | Brachyspira_aalborgi_PC4580III__.RAST.CDS.1194 or Brachyspira_aalborgi_PC4580III__.RAST.CDS.553 | -
TPI: Triose-Phosphate Isomerase | Dihydroxyacetone phosphate <=> Glyceraldehyde 3-phosphate | cytosol | 5.3.1.1 | Brachyspira_aalborgi_PC4580III__.RAST.CDS.1107 | -
GAPD: Glyceraldehyde-3-Phosphate Dehydrogenase | Glyceraldehyde 3-phosphate + NAD+ + phosphate <=> 3-Phospho-D-glyceroyl phosphate + H+ + NADH | cytosol | 1.2.1.12, 1.2.1.59 | Brachyspira_aalborgi_PC4580III__.RAST.CDS.1559 | -
PGK: Phosphoglycerate Kinase | 3-Phospho-D-glycerate + ATP <=> 3-Phospho-D-glyceroyl phosphate + ADP | cytosol | 2.7.2.3 | Brachyspira_aalborgi_PC4580III__.RAST.CDS.1560 | -
FBP: Fructose-Bisphosphatase | D-Fructose 1,6-bisphosphate + H2O => D-Fructose 6-phosphate + phosphate | cytosol | 3.1.3.11 | Brachyspira_aalborgi_PC4580III__.RAST.CDS.783 | -
PGI: Glucose-6-Phosphate Isomerase | D-Glucose 6-phosphate <=> D-Fructose 6-phosphate | cytosol | 5.3.1.9 | Brachyspira_aalborgi_PC4580III__.RAST.CDS.726 | -
PGMT2: phosphoglucomutase | beta D-Glucose 1-phosphate <=> beta-D-glucose 6-phosphate | cytosol | 5.4.2.2 | Brachyspira_aalborgi_PC4580III__.RAST.CDS.1816 | -
PGMT: Phosphoglucomutase | D-Glucose 1-phosphate <=> D-Glucose 6-phosphate | cytosol | 5.4.2.2, 5.4.2.5, 5.4.2.8 | Brachyspira_aalborgi_PC4580III__.RAST.CDS.2249 | -
6PHBG2: Salicin 6 phosphate glucohydrolase | H2O + Salicin 6-phosphate => 2-(Hydroxymethyl)phenol + beta-D-glucose 6-phosphate | cytosol | 3.2.1.86 | Brachyspira_aalborgi_PC4580III__.RAST.CDS.1877 | -
AB6PGH: Arbutin 6-phosphate glucohydrolase | Arbutin 6-phosphate + H2O => D-Glucose 6-phosphate + Hydroquinone | cytosol | 3.2.1.86 | Brachyspira_aalborgi_PC4580III__.RAST.CDS.1877 | -
AB6PGH2: Arbutin 6-phosphate glucohydrolase | Arbutin 6-phosphate + H2O => beta-D-glucose 6-phosphate + Hydroquinone | cytosol | 3.2.1.86 | Brachyspira_aalborgi_PC4580III__.RAST.CDS.1877 | -
ALCD2x: alcohol dehydrogenase (ethanol) | Ethanol + NAD+ <=> Acetaldehyde + H+ + NADH | cytosol | 1.1.1.1, 1.1.1.71 | Brachyspira_aalborgi_PC4580III__.RAST.CDS.679 or Brachyspira_aalborgi_PC4580III__.RAST.CDS.875 or Brachyspira_aalborgi_PC4580III__.RAST.CDS.876 or Brachyspira_aalborgi_PC4580III__.RAST.CDS.1579 | -
BGLA1: 6-phospho-beta-glucosidase | 6-Phospho-beta-D-glucosyl-(1,4)-D-glucose + H2O => D-Glucose 6-phosphate + D-glucose | cytosol | 3.2.1.86 | Brachyspira_aalborgi_PC4580III__.RAST.CDS.1877 | -
GALM1r: aldose 1-epimerase (glucose), reversible | beta D-glucose <=> D-glucose | cytosol | 5.1.3.3 | Brachyspira_aalborgi_PC4580III__.RAST.CDS.2217 | -
HEX1: Hexokinase (D-Glucose:ATP) | ATP + D-glucose => ADP + D-Glucose 6-phosphate + H+ | cytosol | 2.7.1.1, 2.7.1.2 | Brachyspira_aalborgi_PC4580III__.RAST.CDS.1126 | -
ENO: Enolase | D-Glycerate 2-phosphate <=> H2O + Phosphoenolpyruvate | cytosol | 4.2.1.11 | Brachyspira_aalborgi_PC4580III__.RAST.CDS.1715 | -
PYK: Pyruvate Kinase | ADP + H+ + Phosphoenolpyruvate => ATP + Pyruvate | cytosol | 2.7.1.40 | Brachyspira_aalborgi_PC4580III__.RAST.CDS.1152 | -
LDH_L: L-Lactate Dehydrogenase | L-lactate + NAD+ <=> H+ + NADH + Pyruvate | cytosol | 1.1.1.27 | Brachyspira_aalborgi_PC4580III__.RAST.CDS.978 or Brachyspira_aalborgi_PC4580III__.RAST.CDS.2286 or Brachyspira_aalborgi_PC4580III__.RAST.CDS.949 or Brachyspira_aalborgi_PC4580III__.RAST.CDS.582 | -
PPDK: Pyruvate,phosphate dikinase. | ATP + phosphate + Pyruvate => AMP + H+ + Phosphoenolpyruvate + Diphosphate | cytosol | 2.7.9.1 | Brachyspira_aalborgi_PC4580III__.RAST.CDS.1933 | -
FRUK: fructose-1-phosphate kinase | ATP + D-Fructose 1-phosphate => ADP + D-Fructose 1,6-bisphosphate + H+ | cytosol | 2.7.1.56 | Brachyspira_aalborgi_PC4580III__.RAST.CDS.951 and unknown gene | -
GLGC: glucose-1-phosphate adenylyltransferase | ATP + D-Glucose 1-phosphate + H+ => ADP alpha-D-glucoside(2-) + Diphosphate | cytosol | 2.7.7.27 | Brachyspira_aalborgi_PC4580III__.RAST.CDS.24 and unknown gene | -
HEXb: ATPD-glucose 6-phosphotransferase | ATP + beta D-glucose => ADP + beta-D-glucose 6-phosphate + H+ | cytosol | 2.7.1.1 | Brachyspira_aalborgi_PC4580III__.RAST.CDS.1126 | -
PEPCK: Phosphoenolpyruvate Carboxykinase (GTP) | GTP + Oxaloacetate => CO2 + GDP + Phosphoenolpyruvate | cytosol | 4.1.1.32 | Brachyspira_aalborgi_PC4580III__.RAST.CDS.758 | -
PFK_2: Phosphofructokinase | ATP + D-Tagatose 6-phosphate => ADP + H+ + D-Tagatose 1,6-biphosphate | cytosol | 2.7.1.11 | (Brachyspira_aalborgi_PC4580III__.RAST.CDS.951 and unknown gene) or Brachyspira_aalborgi_PC4580III__.RAST.CDS.1399 | -
PGM: Phosphoglycerate Mutase | D-Glycerate 2-phosphate <=> 3-Phospho-D-glycerate | cytosol | 5.4.2.1, 5.4.2.11, 5.4.2.12 | Brachyspira_aalborgi_PC4580III__.RAST.CDS.1041 | -

Genes: Brachyspira_aalborgi_PC4580III__.RAST.CDS.1877, Brachyspira_aalborgi_PC4580III__.RAST.CDS.679, Brachyspira_aalborgi_PC4580III__.RAST.CDS.875, Brachyspira_aalborgi_PC4580III__.RAST.CDS.876, Brachyspira_aalborgi_PC4580III__.RAST.CDS.1579, Brachyspira_aalborgi_PC4580III__.RAST.CDS.1715, Brachyspira_aalborgi_PC4580III__.RAST.CDS.1194, Brachyspira_aalborgi_PC4580III__.RAST.CDS.553, Brachyspira_aalborgi_PC4580III__.RAST.CDS.783, Brachyspira_aalborgi_PC4580III__.RAST.CDS.951, Brachyspira_aalborgi_PC4580III__.RAST.CDS.726, Brachyspira_aalborgi_PC4580III__.RAST.CDS.2217, Brachyspira_aalborgi_PC4580III__.RAST.CDS.1559, Brachyspira_aalborgi_PC4580III__.RAST.CDS.24, Brachyspira_aalborgi_PC4580III__.RAST.CDS.1126, Brachyspira_aalborgi_PC4580III__.RAST.CDS.978, Brachyspira_aalborgi_PC4580III__.RAST.CDS.2286, Brachyspira_aalborgi_PC4580III__.RAST.CDS.949, Brachyspira_aalborgi_PC4580III__.RAST.CDS.582, Brachyspira_aalborgi_PC4580III__.RAST.CDS.758, Brachyspira_aalborgi_PC4580III__.RAST.CDS.1399, Brachyspira_aalborgi_PC4580III__.RAST.CDS.1560, Brachyspira_aalborgi_PC4580III__.RAST.CDS.1041, Brachyspira_aalborgi_PC4580III__.RAST.CDS.2249, Brachyspira_aalborgi_PC4580III__.RAST.CDS.1816, Brachyspira_aalborgi_PC4580III__.RAST.CDS.1933, Brachyspira_aalborgi_PC4580III__.RAST.CDS.1152, Brachyspira_aalborgi_PC4580III__.RAST.CDS.1107